Pathway: Galactose metabolism - Legionella israelensis
KEGG pathway lib00052
Organism: Legionella israelensis (Prokaryotes > Bacteria > other Gammaproteobacteria > Legionella)
Projected from a reference pathway through KEGG orthologs, so not all of it need apply to this organism.
Class: Metabolism > Carbohydrate metabolism

Reactions
* UDP-alpha-D-galactose <=> UDP-glucose. UDP-glucose <=> UDP-alpha-D-galactose (R00291, EC 5.1.3.2). Catalysed by UDP-glucose 4-epimerase: E4T55_02235.
* D-Tagatose 6-phosphate <=> D-Tagatose 1,6-bisphosphate. D-Tagatose 6-phosphate + ATP <=> D-Tagatose 1,6-bisphosphate + ADP (R03236, EC 2.7.1.11). Catalysed by ATP-dependent phosphofructokinase / diphosphate-dependent phosphofructokinase: E4T55_04050.
* alpha-D-Glucose <=> alpha-D-Glucose 6-phosphate. ATP + alpha-D-Glucose <=> ADP + alpha-D-Glucose 6-phosphate (R01786, EC 2.7.1.2). Catalysed by glucokinase: E4T55_01135.
* D-Glucose 1-phosphate <=> alpha-D-Glucose 6-phosphate (R00959, EC 5.4.2.2). Catalysed by phosphomannomutase / phosphoglucomutase: E4T55_04920.
